UDP-alpha-D-glucuronate biosynthesis in Halogeometricum limi

Class: Nucleotide-sugar biosynthesis. Proteins placed by automatic annotation (unreviewed entries).

Sub-pathway: UDP-alpha-D-glucuronate from UDP-alpha-D-glucose
Step 1 of 1: UDP-glucose 6-dehydrogenase (EC 1.1.1.22). Genes: SAMN04488124_1011 (A0A1I6GGP1)
  UDP-alpha-D-glucose + 2 NAD(+) + H2O = UDP-alpha-D-glucuronate + 2 NADH + 3 H(+) [RHEA:23596]
